Organism: Tarenaya hassleriana
Source: MapMan bin assignment (PLAZA 5.0)

Genes assigned to this bin (2):
- THA.LOC104809727
- THA.LOC104800135

MapMan bin: Lipid metabolism > glycerolipid biosynthesis > phosphatidylethanolamine > mitochondrial phosphatidylserine decarboxylation pathway > membrane juxtaposition-dependent route > MICOS complex > component Mic10
Identifier: 5.2.4.3.2.1.2
Parent bin: Lipid metabolism > glycerolipid biosynthesis > phosphatidylethanolamine > mitochondrial phosphatidylserine decarboxylation pathway > membrane juxtaposition-dependent route > MICOS complex
